Organism: Vibrio celticus. Proteins placed by automatic annotation (unreviewed entries).

Sub-pathway: L-homoserine from L-aspartate
Step 1 of 3: aspartate kinase (EC 2.7.2.4). Genes: lysC_1 (VCE7224_01727, A0A1C3JD05), lysC_2 (VCE7224_02464, A0A1C3JF65)
  L-aspartate + ATP = 4-phospho-L-aspartate + ADP [RHEA:23776]
Step 1 of 3: aspartate kinase (EC 2.7.2.4); homoserine dehydrogenase (EC 1.1.1.3). Genes: thrA (VCE7224_02698, A0A1C3JFL1), metL (VCE7224_03662, A0A1C3JIH1)
  L-aspartate + ATP = 4-phospho-L-aspartate + ADP [RHEA:23776]
  L-homoserine + NAD(+) = L-aspartate 4-semialdehyde + NADH + H(+) [RHEA:15757]
  L-homoserine + NADP(+) = L-aspartate 4-semialdehyde + NADPH + H(+) [RHEA:15761]
Step 2 of 3: aspartate-semialdehyde dehydrogenase (EC 1.2.1.11). Genes: asd2 (VCE7224_00815, A0A1C3JAE3), asd1 (VCE7224_02123, A0A1C3JE33)
  L-aspartate 4-semialdehyde + phosphate + NADP(+) = 4-phospho-L-aspartate + NADPH + H(+) [RHEA:24284]

Sub-pathway: L-methionine from L-homocysteine (MetE route)
Step 1 of 1: 5-methyltetrahydropteroyltriglutamate--homocysteine S-methyltransferase (EC 2.1.1.14). Genes: metE (VCE7224_00584, A0A1C3J9L2)
  5-methyltetrahydropteroyltri-L-glutamate + L-homocysteine = tetrahydropteroyltri-L-glutamate + L-methionine [RHEA:21196]

Sub-pathway: L-methionine from L-homocysteine (MetH route)
Step 1 of 1: methionine synthase (EC 2.1.1.13). Genes: metH (VCE7224_01728, A0A1C3JCY1)
  (6S)-5-methyl-5,6,7,8-tetrahydrofolate + L-homocysteine = (6S)-5,6,7,8-tetrahydrofolate + L-methionine [RHEA:11172]

Sub-pathway: O-succinyl-L-homoserine from L-homoserine
Step 1 of 1: homoserine O-succinyltransferase (EC 2.3.1.46). Genes: metA (VCE7224_00695, A0A1C3J9Z1)
  L-homoserine + succinyl-CoA = O-succinyl-L-homoserine + CoA [RHEA:22008]

Pathway: L-methionine biosynthesis via de novo pathway (amino-acid biosynthesis) in Vibrio celticus.
